RNA biosynthesis > RNA polymerase II-dependent transcription > transcription co-activation > TAF module shared with SAGA/TFIId complexes > component TAF5
Durio zibethinus, MapMan bin assignment (PLAZA 5.0)

Identifier: 15.3.4.1.1
Parent bin: RNA biosynthesis > RNA polymerase II-dependent transcription > transcription co-activation > TAF module shared with SAGA/TFIId complexes

Genes assigned to this bin (1):
- Duzib168G2284
